Starch and sucrose metabolism - Fopius arisanus
KEGG pathway fas00500
Organism: Fopius arisanus (Eukaryotes > Animals > Insects > Hymenoptera)
The steps and any description are KEGG's general ones. This genome's genes are matched to them by orthology.
Class: Metabolism > Carbohydrate metabolism

Glycogen degradation, glycogen => glucose-6P (module M00855, complete in this genome)
1) Starch => D-Glucose 1-phosphate. Starch + Orthophosphate <=> Amylose + D-Glucose 1-phosphate (R02111, EC 2.4.1.1). Catalysed by glycogen phosphorylase: GlyP (105270861); glycogen debranching enzyme: 105269145.
2) D-Glucose 1-phosphate <=> D-Glucose 6-phosphate (R08639, EC 5.4.2.2). Catalysed by phosphoglucomutase: Pgm1 (105264714).

Glycogen biosynthesis, glucose-1P => glycogen/starch (module M00854, partly present)
1) D-Glucose 1-phosphate => UDP-glucose. UTP + D-Glucose 1-phosphate <=> Diphosphate + UDP-glucose (R00289, EC 2.7.7.9). Catalysed by UTP--glucose-1-phosphate uridylyltransferase: UGP (105265002).
2) UDP-glucose => Amylose. UDP-glucose + Amylose <=> UDP + Amylose (R00292, EC 2.4.1.11). Catalysed by glycogen synthase: GlyS (105266885).
3) From the substrate of step 1: D-Glucose 1-phosphate => ADP-glucose. Reaction R00948. No gene is listed for this step.
4) ADP-glucose => Amylose. Reaction R02421. No gene is listed for this step.
5) Amylose <=> Starch (R02110, EC 2.4.1.18). Catalysed by 1,4-alpha-glucan branching enzyme: AGBE (105268882).

Further reactions
  D-Glucose => D-Glucose 6-phosphate. ATP + D-Glucose <=> ADP + D-Glucose 6-phosphate (R00299, EC 2.7.1.1). Catalysed by hexokinase: Hex-A (105274295).
  alpha,alpha-Trehalose => D-Glucose. alpha,alpha-Trehalose + H2O <=> 2 D-Glucose (R00010, EC 3.2.1.28). Catalysed by alpha,alpha-trehalase: 105269634, 105269664, 105269690.
  D-Glucose 6-phosphate <=> D-Fructose 6-phosphate (R00771, EC 5.3.1.9). Catalysed by glucose-6-phosphate isomerase: Pgi (105267825).
  UDP-glucose + D-Glucose 6-phosphate => alpha,alpha'-Trehalose 6-phosphate. UDP-glucose + alpha-D-Glucose 6-phosphate <=> UDP + alpha,alpha'-Trehalose 6-phosphate (R02737, EC 2.4.1.15). Catalysed by trehalose 6-phosphate synthase/phosphatase: Tps1 (105271612).
  alpha,alpha'-Trehalose 6-phosphate => alpha,alpha-Trehalose. alpha,alpha'-Trehalose 6-phosphate + H2O <=> alpha,alpha-Trehalose + Orthophosphate (R02778, EC 3.1.3.12). Catalysed by trehalose 6-phosphate synthase/phosphatase: Tps1.
  Cellulose => Cellodextrin. Cellulose + H2O <=> Cellulose + Cellodextrin (R11307, EC 3.2.1.4). Catalysed by endoglucanase: 105262812.
  Cellodextrin <=> Cellobiose (R11308, EC 3.2.1.4). Catalysed by endoglucanase: 105262812.
  Starch <=> Dextrin + Maltose (R02112, EC 3.2.1.1). Catalysed by alpha-amylase: 105265178, 105265181.
  Maltose => D-Glucose. Maltose + H2O <=> 2 D-Glucose (R00028, EC 3.2.1.20). Catalysed by alpha-glucosidase: Hbg2 (105265817), 105265818, 105265820, 105269335, 105269336, 105273781; lysosomal alpha-glucosidase: 105264204.
  Maltodextrin => Maltose. Maltodextrin + H2O <=> Maltose (R11262, EC 3.2.1.1). Catalysed by alpha-amylase: 105265178, 105265181.
  Sucrose => D-Glucose + D-Fructose. Sucrose + H2O <=> D-Fructose + D-Glucose (R00801, EC 3.2.1.20). Catalysed by alpha-glucosidase: Hbg2, 105265818, 105265820, 105269335, 105269336, 105273781; lysosomal alpha-glucosidase: 105264204.
  D-Fructose => D-Fructose 6-phosphate. ATP + D-Fructose <=> ADP + D-Fructose 6-phosphate (R00760, EC 2.7.1.1). Catalysed by hexokinase: Hex-A.

Other genes on the map
  Pgm2a (105271131): phosphoglucomutase-2 [K15779; EC 5.4.2.2, 5.4.2.7]

Modules complete in this genome
  Glycogen degradation, glycogen => glucose-6P (M00855)
